Glycolysis in Micromonospora costi

Class: Carbohydrate degradation. Proteins placed by automatic annotation (unreviewed entries).

Sub-pathway: D-glyceraldehyde 3-phosphate and glycerone phosphate from D-glucose
Step 2 of 4: glucose-6-phosphate isomerase (EC 5.3.1.9). Genes: pgi (D7193_13105, A0A3B0A8B7)
  alpha-D-glucose 6-phosphate = beta-D-fructose 6-phosphate [RHEA:11816]
Step 3 of 4: diphosphate--fructose-6-phosphate 1-phosphotransferase (EC 2.7.1.90). Genes: pfp (D7193_14130, A0A3B0A5T2)
  beta-D-fructose 6-phosphate + diphosphate = beta-D-fructose 1,6-bisphosphate + phosphate + H(+) [RHEA:13613]
Step 4 of 4: fructose-bisphosphate aldolase (EC 4.1.2.13). Genes: D7193_10755 (A0A3B0AEH7)
  beta-D-fructose 1,6-bisphosphate = D-glyceraldehyde 3-phosphate + dihydroxyacetone phosphate [RHEA:14729]

Sub-pathway: D-glyceraldehyde 3-phosphate from glycerone phosphate
Step 1 of 1: triose-phosphate isomerase (EC 5.3.1.1). Genes: tpiA (D7193_13135, A0A3B0A4R5)
  D-glyceraldehyde 3-phosphate = dihydroxyacetone phosphate [RHEA:18585]

Sub-pathway: pyruvate from D-glyceraldehyde 3-phosphate
Step 2 of 5: phosphoglycerate kinase (EC 2.7.2.3). Genes: pgk (D7193_13140, A0A3B0A550)
  (2R)-3-phosphoglycerate + ATP = (2R)-3-phospho-glyceroyl phosphate + ADP [RHEA:14801]
Step 3 of 5: phosphoglycerate mutase (2,3-diphosphoglycerate-dependent) (EC 5.4.2.11); phosphoglycerate mutase (2,3-diphosphoglycerate-independent) (EC 5.4.2.12). Genes: gpmA (D7193_20225, A0A3B0A4T3)
  (2R)-2-phosphoglycerate = (2R)-3-phosphoglycerate [RHEA:15901]
Step 4 of 5: phosphopyruvate hydratase (EC 4.2.1.11). Genes: eno (D7193_07260, A0A3B0ADB0)
  (2R)-2-phosphoglycerate = phosphoenolpyruvate + H2O [RHEA:10164]
Step 5 of 5: pyruvate kinase (EC 2.7.1.40). Genes: pyk (D7193_13470, A0A3B0A4W6)
  pyruvate + ATP = phosphoenolpyruvate + ADP + H(+) [RHEA:18157]
